Organism: Arcobacter acticola. Proteins placed by automatic annotation (unreviewed entries).

Sub-pathway: oxaloacetate from (S)-malate (quinone route)
Step 1 of 1: malate dehydrogenase (quinone) (EC 1.1.5.4). Genes: mqo (AACT_0768, A0A6M8EDD1)
  (S)-malate + a quinone = a quinol + oxaloacetate [RHEA:46012]

Sub-pathway: isocitrate from oxaloacetate
Step 1 of 2: citrate synthase (unknown stereospecificity) (EC 2.3.3.16); citrate (Si)-synthase (EC 2.3.3.1). Genes: gltA (AACT_0505, A0A6M8EWU3)
  oxaloacetate + acetyl-CoA + H2O = citrate + CoA + H(+) [RHEA:16845]
Step 1 of 2: citrate synthase (unknown stereospecificity) (EC 2.3.3.16); citrate (Si)-synthase (EC 2.3.3.1); 2-methylcitrate synthase (EC 2.3.3.5). Genes: prpC (AACT_0473, A0A6M8E8Y4)
  oxaloacetate + acetyl-CoA + H2O = citrate + CoA + H(+) [RHEA:16845]
  propanoyl-CoA + oxaloacetate + H2O = (2S,3S)-2-methylcitrate + CoA + H(+) [RHEA:23780]
Step 2 of 2: aconitate hydratase (EC 4.2.1.3); 2-methylisocitrate dehydratase (EC 4.2.1.99). Genes: acnB (AACT_1921, A0A6M8EKQ8)
  citrate = D-threo-isocitrate [RHEA:10336]
  (2S,3R)-3-hydroxybutane-1,2,3-tricarboxylate = 2-methyl-cis-aconitate + H2O [RHEA:17941]

Pathway: tricarboxylic acid cycle (carbohydrate metabolism) in Arcobacter acticola.
